neuron-to-neuron signaling pathway via the electrical synapse
Ictidomys tridecemlineatus, Rat Genome Database Pathway Ontology annotations

A simpler pathway of neuron-to-neuron signaling involving the direct flow of ionic currents. It is a reciprocal pathway involving membrane-to-membrane apposition known as a gap junction.

Identifier: PW:0000273
Parent terms: is a neuron-to-neuron signaling pathways
Evidence codes: ISO sequence orthology

Genes annotated directly (2):
- Panx1 (pannexin 1): ISO PMID:14597722
- Panx2 (pannexin 2): ISO PMID:14597722
